Isopentenyl diphosphate biosynthesis via DXP pathway in Acinetobacter pseudolwoffii

Class: Isoprenoid biosynthesis. Proteins placed by automatic annotation (unreviewed entries).

Sub-pathway: isopentenyl diphosphate from 1-deoxy-D-xylulose 5-phosphate
Step 1 of 6: 1-deoxy-D-xylulose-5-phosphate reductoisomerase (EC 1.1.1.267). Genes: dxr (F906_01421, N9KQM7)
  2-C-methyl-D-erythritol 4-phosphate + NADP(+) = 1-deoxy-D-xylulose 5-phosphate + NADPH + H(+) [RHEA:13717]
Step 2 of 6: 2-C-methyl-D-erythritol 4-phosphate cytidylyltransferase (EC 2.7.7.60). Genes: ispD (F906_01081, N9KUZ1)
  2-C-methyl-D-erythritol 4-phosphate + CTP + H(+) = 4-CDP-2-C-methyl-D-erythritol + diphosphate [RHEA:13429]
Step 3 of 6: 4-(cytidine 5'-diphospho)-2-C-methyl-D-erythritol kinase (EC 2.7.1.148). Genes: ispE (F906_00632, N9M2U8)
  4-CDP-2-C-methyl-D-erythritol + ATP = 4-CDP-2-C-methyl-D-erythritol 2-phosphate + ADP + H(+) [RHEA:18437]
Step 4 of 6: 2-C-methyl-D-erythritol 2,4-cyclodiphosphate synthase (EC 4.6.1.12). Genes: ispF (F906_01131, N9KPW2)
  4-CDP-2-C-methyl-D-erythritol 2-phosphate = 2-C-methyl-D-erythritol 2,4-cyclic diphosphate + CMP [RHEA:23864]
Step 5 of 6: (E)-4-hydroxy-3-methylbut-2-enyl-diphosphate synthase (flavodoxin) (EC 1.17.7.3). Genes: ispG (F906_02219, N9M5B9)
  (2E)-4-hydroxy-3-methylbut-2-enyl diphosphate + oxidized [flavodoxin] + H2O + 2 H(+) = 2-C-methyl-D-erythritol 2,4-cyclic diphosphate + reduced [flavodoxin] [RHEA:43604]
Step 6 of 6: 4-hydroxy-3-methylbut-2-enyl diphosphate reductase (EC 1.17.7.4). Genes: ispH (F906_00267, N9KWF6)
  isopentenyl diphosphate + 2 oxidized [2Fe-2S]-[ferredoxin] + H2O = (2E)-4-hydroxy-3-methylbut-2-enyl diphosphate + 2 reduced [2Fe-2S]-[ferredoxin] + 2 H(+) [RHEA:24488]
  dimethylallyl diphosphate + 2 oxidized [2Fe-2S]-[ferredoxin] + H2O = (2E)-4-hydroxy-3-methylbut-2-enyl diphosphate + 2 reduced [2Fe-2S]-[ferredoxin] + 2 H(+) [RHEA:24825]
